UDP-N-acetylgalactosamine biosynthesis

Organism: Aegilops tauschii
Source: Plant Reactome R-ATA-1119386; GO: UDP-N-acetylgalactosamine biosynthetic process (GO:0019277)

Inferred computationally, by protein orthology, from the curated rice pathway; names of forms and residue numbers follow that pathway's proteins.

Parent pathway: Secondary metabolism

Steps in order:

1. Glucosamine--fructose-6-phosphate aminotransferase (isomerizing)
Fru(6)P + L-Gln => L-Glu + GlcN6P
Location: cytosol
Catalyst: LOC109765718, L-glutamine:D-fructose-6-phosphate transaminase (isomerizing) activity (EC 2.6.1.16)
Where:
  Fru(6)P = beta-D-fructofuranose 6-phosphate(2-)
  L-Gln = L-glutamine zwitterion
  L-Glu = L-glutamate(1-)
  GlcN6P = alpha-D-glucosamine 6-phosphate(1-)
Followed by: step 2

2. Glucosamine-phosphate N-acetyltransferase
Ac-CoA + GlcN6P => CoA-SH + AcGlcN6P
Location: cytosol
Catalyst: glucosamine 6-phosphate N-acetyltransferase, glucosamine 6-phosphate N-acetyltransferase activity (EC 2.3.1.4)
Where:
  Ac-CoA = acetyl-CoA(4-)
  CoA-SH = coenzyme A(4-)
  AcGlcN6P = N-acetyl-D-glucosamine 6-phosphate(2-)
  glucosamine 6-phosphate N-acetyltransferase = any of AET5Gv20622300, AET6Gv20710800
Followed by: step 3

3. Phosphoacetylglucosamine mutase
AcGlcN6P => AcGlcN1P
Location: cytosol
Catalyst: AET7Gv20497100, phosphoacetylglucosamine mutase activity (EC 5.4.2.3)
Where:
  AcGlcN1P = N-acetyl-alpha-D-glucosamine 1-phosphate(2-)

Genes (4): AET5Gv20622300, AET6Gv20710800, AET7Gv20497100, LOC109765718